coenzyme M biosynthesis II in Corynebacterium pseudopelargi
Subsystem of Corynebacterium-Pseudopelargi (paromita98/RECONSTRUCTION-OF-GENOME-SCALE-METABOLIC-MODEL), a genome-scale metabolic model of Corynebacterium pseudopelargi. It holds 7 reactions and 1 gene.

reaction | equation | compartment | EC | gene rule | PMID
rxn00260_c0: L-Aspartate:2-oxoglutarate aminotransferase | 2-Oxoglutarate + L-Aspartate <-> L-Glutamate + Oxaloacetate | cytosol | 2.6.1.1 | - | -
rxn00493_c0: L-Phenylalanine:2-oxoglutarate aminotransferase | 2-Oxoglutarate + L-Phenylalanine <-> L-Glutamate + Phenylpyruvate | cytosol | 2.6.1.1, 2.6.1.57, 2.6.1.27 | - | -
rxn00527_c0: L-Tyrosine:2-oxoglutarate aminotransferase | 2-Oxoglutarate + L-Tyrosine <-> L-Glutamate + p-hydroxyphenylpyruvate | cytosol | 2.6.1.1 | - | -
rxn00647_c0: L-Cysteine:2-oxoglutarate aminotransferase | 2-Oxoglutarate + L-Cysteine <-> L-Glutamate + Mercaptopyruvate | cytosol | 2.6.1.1 | - | -
rxn01757_c0: L-Cysteate:2-oxoglutarate aminotransferase | 2-Oxoglutarate + L-Cysteate <-> L-Glutamate + 3-Sulfopyruvate | cytosol | 2.6.1.1 | - | -
rxn01906_c0: 3-Sulfino-L-alanine:2-oxoglutarate aminotransferase | 2-Oxoglutarate + 3-Sulfinoalanine <-> L-Glutamate + 3-Sulfinopyruvate | cytosol | 2.6.1.1 | - | -
rxn15507_c0: L-erythro-4-Hydroxyglutamate:2-oxoglutarate aminotransferase | 2-Oxoglutarate + (2S,4R)-2-amino-4-hydroxypentanedioate <-> L-Glutamate + (2R)-2-hydroxy-4-oxopentanedioate | cytosol | 2.6.1.23 | NZ_CP033898_1_1744136_1744903 | -